Target: Nfix
Organism: Rattus norvegicus (translated from human by orthology)
Evidence: text mining, prediction, high-throughput screens or automatic expansion of pathway diagrams; not curated as such by hand
Identifier: A0A0G2K1B6

Text-mined or predicted regulation:
A6HC66 regulates transcription of Nfix [HTRIdb, PAZAR, DoRothEA confidence D; PMID 19828020]
Hsf1 induces transcription of Nfix [ExTRI, ReMap, DoRothEA confidence D; PMID 19337383]
Nfix induces transcription of Nfix [ExTRI; PMID 19337383]
Transcription factors without a cited paper, each regulates transcription of Nfix: A0A0A0MY02, A0A8I5ZW83, A0A8I6AE94, A0A8I6AMA1, A6HRJ3, A6I0N3, A6IXY6, A6JL60, A6K4S7, A6KCI3, Ascl1, Atf7, Bhlhe40, Cebpd, Creb1, Cux1, E2f5, E2f6, Erg, Ets1, Fli1, Foxk2, Foxm1, Hhex, Hnf4g, Ikzf1, Kdm5b, Klf1, Klf5, Klf6, Max, Maz, Mbd1, Mbd2, Mbd3, Mxi1, Mynn, Myod1, Neurod1, Nfe2, Nfkb1, Nfkb2, Nr2f1, Nr2f6, Nrf1, Relb, Smad1, Snai2, Sox9, Tbp, Tcf12, Tcf3, Tcf7l2, Tead4, Tfap2a, Tfdp1, Usf2, Yy1, Zbtb7a, Zfp318, Zfp644, Zfp658, Zkscan1, Znf143 [ReMap, DoRothEA confidence D]; A0A0G2K7Q3, Prdm1 [HOCOMOCO, JASPAR, ReMap, DoRothEA confidence C]; A0A8I5ZMQ8, A6KC47, Zfp263 [PAZAR, ReMap, DoRothEA confidence B]; Egr1 [JASPAR, PAZAR, DoRothEA confidence C]; Esr1, Fos, Foxa1, Gata3, Hnf4a, Mitf, Prdm14, Tfap2c [PAZAR, DoRothEA confidence D]; Foxp1 [HOCOMOCO, JASPAR, PAZAR, DoRothEA confidence C]; Irf2 [JASPAR, ReMap, DoRothEA confidence C]; Myc [ENCODE-proximal, ReMap, DoRothEA confidence D]; Srebf2 [HOCOMOCO, ReMap, DoRothEA confidence C]; Suz12 [ENCODE-proximal]